Organism: Pisum sativum
Source: MapMan bin assignment (PLAZA 5.0)

Genes assigned to this bin (1):
- Psat7g033480

MapMan bin: Redox homeostasis > glutathione-based redox regulation > glutathione biosynthesis > gamma-glutamyl:cysteine ligase
Identifier: 10.3.1.1
Parent bin: Redox homeostasis > glutathione-based redox regulation > glutathione biosynthesis
